Lipopolysaccharide biosynthesis - Pectobacterium aquaticum
KEGG pathway paqu00540
Organism: Pectobacterium aquaticum (Prokaryotes > Bacteria > Enterobacteria > Pectobacterium)
Projected from a reference pathway through KEGG orthologs, so not all of it need apply to this organism.
Class: Metabolism > Glycan biosynthesis and metabolism

Lipopolysaccharide (LPS) is the major component of the outer membrane of Gram-negative bacteria consisting of three domains: a hydrophobic anchor called lipid A, a non-repeating core oligosaccharide (OS) and a repetitive glycan polymer called O-antigen or O-polysaccharide (O-PS). The enzymes for the biosynthesis of lipid A are well conserved among Gram-negative bacterial species. The core OS connecting lipid A with O-antigen is divided into inner and outer parts. Five core types, K-12 and R1-R4, are identified in Escherichia coli, with the common inner part composed of Kdo (ketodeoxyoctulosonic acid) and Hep (heptose) residues and the outer part made of various sugar residues. O-antigen is the most variable part used for serotyping of pathogenic Escherichia coli, where about 170 types are known. All three domains are involved in toxicity, pathogenicity, antimicrobial resistance and other activities.

KDO2-lipid A biosynthesis, Raetz pathway, LpxL-LpxM type (module M00060, complete in this genome)
1. UDP-N-acetyl-alpha-D-glucosamine => UDP-3-O-(3-hydroxytetradecanoyl)-N-acetylglucosamine. (3R)-3-Hydroxytetradecanoyl-[acyl-carrier protein] + UDP-N-acetyl-alpha-D-glucosamine <=> Acyl-carrier protein + UDP-3-O-(3-hydroxytetradecanoyl)-N-acetylglucosamine (R04567, EC 2.3.1.129). Catalysed by UDP-N-acetylglucosamine acyltransferase: lpxA (DMB82_0015680).
2. UDP-3-O-(3-hydroxytetradecanoyl)-N-acetylglucosamine => UDP-3-O-(3-hydroxytetradecanoyl)-D-glucosamine. UDP-3-O-(3-hydroxytetradecanoyl)-N-acetylglucosamine + H2O <=> UDP-3-O-(3-hydroxytetradecanoyl)-D-glucosamine + Acetate (R04587, EC 3.5.1.108). Catalysed by UDP-3-O-[3-hydroxymyristoyl] N-acetylglucosamine deacetylase: lpxC (DMB82_0017135).
3. UDP-3-O-(3-hydroxytetradecanoyl)-D-glucosamine => UDP-2,3-bis(3-hydroxytetradecanoyl)glucosamine. UDP-3-O-(3-hydroxytetradecanoyl)-D-glucosamine + (3R)-3-Hydroxytetradecanoyl-[acyl-carrier protein] <=> UDP-2,3-bis(3-hydroxytetradecanoyl)glucosamine + Acyl-carrier protein (R04550, EC 2.3.1.191). Catalysed by UDP-3-O-[3-hydroxymyristoyl] glucosamine N-acyltransferase: lpxD (DMB82_0015690).
4. UDP-2,3-bis(3-hydroxytetradecanoyl)glucosamine => Lipid X. UDP-2,3-bis(3-hydroxytetradecanoyl)glucosamine + H2O <=> UMP + Lipid X (R04549, EC 3.6.1.54). Catalysed by UDP-2,3-diacylglucosamine hydrolase: lpxH (DMB82_0006880).
5. UDP-2,3-bis(3-hydroxytetradecanoyl)glucosamine + Lipid X => Lipid A disaccharide. UDP-2,3-bis(3-hydroxytetradecanoyl)glucosamine + Lipid X <=> UDP + Lipid A disaccharide (R04606, EC 2.4.1.182). Catalysed by lipid-A-disaccharide synthase: lpxB (DMB82_0015675).
6. Lipid A disaccharide => 2,3,2'3'-Tetrakis(3-hydroxytetradecanoyl)-D-glucosaminyl-1,6-beta-D-glucosamine 1,4'-bisphosphate. ATP + Lipid A disaccharide <=> ADP + 2,3,2'3'-Tetrakis(3-hydroxytetradecanoyl)-D-glucosaminyl-1,6-beta-D-glucosamine 1,4'-bisphosphate (R04657, EC 2.7.1.130). Catalysed by tetraacyldisaccharide 4'-kinase: lpxK (DMB82_0009120).
7. 2,3,2'3'-Tetrakis(3-hydroxytetradecanoyl)-D-glucosaminyl-1,6-beta-D-glucosamine 1,4'-bisphosphate => 3-Deoxy-D-manno-octulosonyl-lipid IV(A). 2,3,2'3'-Tetrakis(3-hydroxytetradecanoyl)-D-glucosaminyl-1,6-beta-D-glucosamine 1,4'-bisphosphate + CMP-3-deoxy-D-manno-octulosonate <=> 3-Deoxy-D-manno-octulosonyl-lipid IV(A) + CMP (R04658, EC 2.4.99.12). Catalysed by 3-deoxy-D-manno-octulosonic-acid transferase: waaA (DMB82_0019625).
8. 3-Deoxy-D-manno-octulosonyl-lipid IV(A) => KDO2-lipid IVA. 3-Deoxy-D-manno-octulosonyl-lipid IV(A) + CMP-3-deoxy-D-manno-octulosonate <=> KDO2-lipid IVA + CMP (R05074, EC 2.4.99.13). Catalysed by 3-deoxy-D-manno-octulosonic-acid transferase: waaA.
9. KDO2-lipid IVA => Lauroyl-KDO2-lipid IV(A). Dodecanoyl-[acyl-carrier protein] + KDO2-lipid IVA <=> Lauroyl-KDO2-lipid IV(A) + Acyl-carrier protein (R05146, EC 2.3.1.241). Catalysed by Kdo2-lipid IVA lauroyltransferase/acyltransferase: DMB82_0012180.
10. Lauroyl-KDO2-lipid IV(A) => KDO2-lipid A. Tetradecanoyl-[acp] + Lauroyl-KDO2-lipid IV(A) <=> KDO2-lipid A + Acyl-carrier protein (R05075, EC 2.3.1.243). Catalysed by lauroyl-Kdo2-lipid IVA myristoyltransferase: lpxM (DMB82_0011795).

Further reactions
- 1-Dephospho-KDO2-lipid A => 1-PEtN-KDO2-lipid A. Phosphatidylethanolamine + 1-Dephospho-KDO2-lipid A <=> Diacylglycerol + 1-PEtN-KDO2-lipid A (R12202, EC 2.7.8.43). Catalysed by lipid A ethanolaminephosphotransferase: eptA (DMB82_0018455).
- Lipid IIA => Lipid IIB. Palmitoylphosphatidylcholine + Lipid IIA <=> 2-Acyl-sn-glycero-3-phosphocholine + Lipid IIB (R12206, EC 2.3.1.251). Catalysed by lipid IVA palmitoyltransferase: pagP (DMB82_0019500).
- 2,3,2'3'-Tetrakis(3-hydroxytetradecanoyl)-D-glucosaminyl-1,6-beta-D-glucosamine 1,4'-bisphosphate => Lipid IVB. Palmitoylphosphatidylcholine + 2,3,2'3'-Tetrakis(3-hydroxytetradecanoyl)-D-glucosaminyl-1,6-beta-D-glucosamine 1,4'-bisphosphate <=> 2-Acyl-sn-glycero-3-phosphocholine + Lipid IVB (R12187, EC 2.3.1.251). Catalysed by lipid IVA palmitoyltransferase: pagP.
- Deacyl-lipid IVA => Deacyl-lipid IVB. Palmitoylphosphatidylcholine + Deacyl-lipid IVA <=> 2-Acyl-sn-glycero-3-phosphocholine + Deacyl-lipid IVB (R12200, EC 2.3.1.251). Catalysed by lipid IVA palmitoyltransferase: pagP.
- KDO2-lipid IVA => (9Z)-Hexadec-9-enoyl-KDO2-lipid IV(A). Hexadecenoyl-[acyl-carrier protein] + KDO2-lipid IVA <=> (9Z)-Hexadec-9-enoyl-KDO2-lipid IV(A) + Acyl-carrier protein (R10906, EC 2.3.1.242). Catalysed by KDO2-lipid IV(A) palmitoleoyltransferase: lpxP (DMB82_0003970), lpxL (DMB82_0007970).
- (9Z)-Hexadec-9-enoyl-KDO2-lipid IV(A) => Palmitoleoyl-myristoyl-KDO2-lipid A. Tetradecanoyl-[acp] + (9Z)-Hexadec-9-enoyl-KDO2-lipid IV(A) <=> Palmitoleoyl-myristoyl-KDO2-lipid A + Acyl-carrier protein (R12197, EC 2.3.1.243). Catalysed by lauroyl-Kdo2-lipid IVA myristoyltransferase: lpxM.
- KDO2-lipid A => KDO2-lipid A 1-diphosphate. di-trans,poly-cis-Undecaprenyl diphosphate + KDO2-lipid A <=> di-trans,poly-cis-Undecaprenyl phosphate + KDO2-lipid A 1-diphosphate (R11186, EC 2.7.4.29). Catalysed by Kdo2-lipid A phosphotransferase: DMB82_0008530.
- KDO2-lipid A => PEtN-KDO2-lipid A. Phosphatidylethanolamine + KDO2-lipid A <=> 1,2-Diacyl-sn-glycerol + PEtN-KDO2-lipid A (R11204, EC 2.7.8.42). Catalysed by KDO II ethanolaminephosphotransferase: eptB (DMB82_0020170).
- KDO2-lipid A => KDO2-lipid A 1-(2-aminoethyl diphosphate). Phosphatidylethanolamine + KDO2-lipid A <=> Diacylglycerol + KDO2-lipid A 1-(2-aminoethyl diphosphate) (R11555, EC 2.7.8.43). Catalysed by lipid A ethanolaminephosphotransferase: eptA.
- KDO2-lipid A 1-(2-aminoethyl diphosphate) => KDO2-lipid A 1,4'-bis(2-aminoethyl diphosphate). Phosphatidylethanolamine + KDO2-lipid A 1-(2-aminoethyl diphosphate) <=> Diacylglycerol + KDO2-lipid A 1,4'-bis(2-aminoethyl diphosphate) (R11557, EC 2.7.8.43). Catalysed by lipid A ethanolaminephosphotransferase: eptA.
- KDO2-lipid A => C16-KDO2-lipid A. Palmitoylphosphatidylcholine + KDO2-lipid A <=> 2-Acyl-sn-glycero-3-phosphocholine + C16-KDO2-lipid A (R12211, EC 2.3.1.251). Catalysed by lipid IVA palmitoyltransferase: pagP.
- Octadecanoyl-[acyl-carrier protein] + H. pylori KDO2-lipid IVA <=> Stearoyl-KDO2-lipid IVA + Acyl-carrier protein (R12193, EC 2.3.1.-). Catalysed by Kdo2-lipid IVA lauroyltransferase/acyltransferase: DMB82_0012180.
- 3-Deoxy-D-manno-octulosonyl-lipid IV(A) + CMP-3-deoxy-D-manno-octulosonate <=> Di[3-deoxy-D-manno-octulosonyl]-lipid IV(A) + CMP (R06285, EC 2.4.99.13). Catalysed by 3-deoxy-D-manno-octulosonic-acid transferase: waaA.

Other genes on the map
- rfaC (DMB82_0019555): lipopolysaccharide heptosyltransferase RfaC [K02841; EC 2.4.99.23]
- rfaF (DMB82_0019550): ADP-heptose--LPS heptosyltransferase RfaF [K02843; EC 2.4.99.24]
- DMB82_0003650: phosphoethanolamine transferase CptA [K19353; EC 2.7.8.-]
- rfaQ (DMB82_0019575): lipopolysaccharide core heptosyltransferase RfaQ [K02849; EC 2.4.99.25]
- DMB82_0019580: glycosyltransferase family 4 protein [K02844; EC 2.4.1.-]
- waaO (DMB82_0019585): lipopolysaccharide 3-alpha-galactosyltransferase [K03275; EC 2.4.1.-]
- DMB82_0019560: O-antigen ligase family protein [K02847; EC 2.4.99.26]

Modules complete in this genome
- KDO2-lipid A biosynthesis, Raetz pathway, LpxL-LpxM type (M00060)
